Organism: Sus scrofa

Ligands in cell-cell communication lists:
- ADAM17 (Disintegrin and metalloproteinase domain-containing protein 17): listed by ConnectomeDB2025; inferred from the human pair; PMID 23888051
- ADAM2: listed by ConnectomeDB2025; inferred from the human pair; PMID 10518536, 9889149
- ADAM9: listed by ConnectomeDB2025; inferred from the human pair; PMID 10825303, 15361064
- CCN3: listed by ConnectomeDB2025; inferred from the human pair; PMID 12695522
- IGF1 (Insulin-like growth factor 1): listed by ConnectomeDB2025; inferred from the human pair; PMID 22351760
- IGF2 (Insulin-like growth factor 2): listed by ConnectomeDB2025; inferred from the human pair; PMID 28873464
- LAMA1: listed by ConnectomeDB2025; inferred from the human pair; PMID 12123670, 7699012
- LAMA3: listed by ConnectomeDB2025; inferred from the human pair; PMID 12123670, 16413178
- LAMA4: listed by ConnectomeDB2025; inferred from the human pair; PMID 10585296, 12454288
- LAMA5: listed by ConnectomeDB2025; inferred from the human pair; PMID 10194432, 16413178
- LAMB1: listed by ConnectomeDB2025; inferred from the human pair; PMID 10585296, 7699012
- LAMB2: listed by ConnectomeDB2025; inferred from the human pair; PMID 16413178, 7721947
- LAMB3: listed by ConnectomeDB2025; inferred from the human pair; PMID 12123670, 16413178
- LAMC1: listed by ConnectomeDB2025; inferred from the human pair; PMID 10585296, 16413178, 7699012
- LAMC2: listed by ConnectomeDB2025; inferred from the human pair; PMID 16413178
- LGALS8: listed by ConnectomeDB2025; inferred from the human pair; PMID 10852818
- MDK: listed by ConnectomeDB2025; inferred from the human pair; PMID 15466886
- NRG1: listed by ConnectomeDB2025; inferred from the human pair; PMID 20682778
- NTN4: listed by ConnectomeDB2025; inferred from the human pair; PMID 21799154
- PLAUR: listed by ConnectomeDB2025; inferred from the human pair; PMID 11053440
- THBS1: listed by ConnectomeDB2025; inferred from the human pair; PMID 12909644, 40083708
- THBS2: listed by ConnectomeDB2025; inferred from the human pair; PMID 12909644

Receptor: ITGA6